EMBL GEMs Psychrobacter arcticus 273 4: Transport
Organism: Psychrobacter arcticus 273 4
38 reactions and 32 genes.
The model file names no subsystems; reactions are grouped by the subsystem or pathway that their identifiers have in BiGG, VMH, KEGG or MetaCyc, so a group may be only a fragment of its pathway.

- H+ [extracellular space] + 2-Phosphoglycolate [extracellular space] ⇌ 2-Phosphoglycolate [cytosol] + H+ [cytosol]. 2 Phosphoglycolate transport inout via proton symport, no gene assigned.
- L-Aspartate [extracellular space] + H+ [extracellular space] ⇌ L-Aspartate [cytosol] + H+ [cytosol]. L aspartate reversible transport via proton symport, encoded by WP_011281095.1.
- Calcium [cytosol] + H+ [extracellular space] ⇌ H+ [cytosol] + Calcium [extracellular space]. Calcium transport inout via proton antiporter, no gene assigned.
- H+ [extracellular space] + L-Citrulline [extracellular space] ⇌ L-Citrulline [cytosol] + H+ [cytosol]. Citrulline reversible transport via proton symport, no gene assigned.
- Co2+ [cytosol] ⇌ Co2+ [extracellular space]. Cobalt (Co+2) transport via diffusion (extracellular to cytoplasm), encoded by WP_011279960.1.
- H+ [extracellular space] + Chromate [cytosol] → H+ [cytosol] + Chromate [extracellular space]. Chromate transport out via proton antiport, no gene assigned.
- Dodecanoate (n-C12:0) [periplasm] + H+ [periplasm] → Dodecanoate (n-C12:0) [cytosol] + H+ [cytosol]. Dodecanoate transport via proton symport, encoded by WP_041757777.1.
- H+ [extracellular space] + D-Serine [extracellular space] ⇌ H+ [cytosol] + D-Serine [cytosol]. D-serine transport via proton symport, no gene assigned.
- ATP [cytosol] + H2O [cytosol] + Fe2+ [extracellular space] → ADP [cytosol] + Fe2+ [cytosol] + H+ [cytosol] + Phosphate [cytosol]. Iron (II) transport via ABC system, encoded by WP_011280769.1 or (WP_011279396.1 and WP_011279938.1).
- ATP [cytosol] + H2O [cytosol] + Fe3+ [extracellular space] → ADP [cytosol] + Fe3+ [cytosol] + H+ [cytosol] + Phosphate [cytosol]. Iron (III) transport via ABC system (EC 3.6.3.30), encoded by WP_011279396.1 and WP_011279938.1.
- H+ [extracellular space] + Folate [extracellular space] ⇌ H+ [cytosol] + Folate [cytosol]. Folate transport via proton simport, no gene assigned.
- 2 Phosphate [cytosol] + D-Glucose 1-phosphate [extracellular space] → D-Glucose 1-phosphate [cytosol] + 2 Phosphate [extracellular space]. Glucose 1 phosphate transport via phosphate antiport, no gene assigned.
- L-Glutamate [extracellular space] + H+ [extracellular space] ⇌ L-Glutamate [cytosol] + H+ [cytosol]. L glutamate transport via proton symport  reversible, encoded by WP_011281095.1.
- L-Glutamate [extracellular space] + Sodium [extracellular space] → L-Glutamate [cytosol] + Sodium [cytosol]. Na+/glutamate symport, encoded by WP_011281095.1.
- Glycine betaine [extracellular space] + H+ [extracellular space] ⇌ Glycine betaine [cytosol] + H+ [cytosol]. Glycine betaine transport via proton symport, reversible, encoded by WP_011280106.1.
- H+ [periplasm] + Hexadecanoate (n-C16:0) [periplasm] → H+ [cytosol] + Hexadecanoate (n-C16:0) [cytosol]. Hexadecanoate transport via proton symport, encoded by WP_011279934.1.
- Indole 3 acetaldehyde [cytosol] ⇌ Indole 3 acetaldehyde [extracellular space]. Indoleacetaldehyde transport  extracellular, no gene assigned.
- Potassium [extracellular space] → Potassium [cytosol]. Potassium transport via uniport (facilitated diffusion), encoded by WP_011280215.1.
- L-Lysine [cytosol] + H+ [extracellular space] → H+ [cytosol] + L-Lysine [extracellular space]. L lysine transport out via proton antiport reversible, encoded by WP_011281313.1.
- H+ [extracellular space] + D-Mannose 1-phosphate [extracellular space] ⇌ H+ [cytosol] + D-Mannose 1-phosphate [cytosol]. MAN1P transport inout via proton symport, no gene assigned.
- ATP [cytosol] + H2O [cytosol] + L-Methionine [extracellular space] → ADP [cytosol] + H+ [cytosol] + L-Methionine [cytosol] + Phosphate [cytosol]. L-methionine transport via ABC system, encoded by WP_011281082.1 and WP_011281083.1 and WP_083756053.1.
- Magnesium [extracellular space] → Magnesium [cytosol]. Magnesium transport in/out via permease (no H+), encoded by WP_011279871.1 or WP_011279960.1.
- 4 H+ [cytosol] + Sodium [cytosol] + NADH [cytosol] + Ubiquinone-8 [cytosol] → NAD+ [cytosol] + Ubiquinol-8 [cytosol] + 3 H+ [periplasm] + Sodium [periplasm]. NADH: quinone oxidoreductas, NQR-type, encoded by WP_011281357.1 and WP_011281358.1 and WP_011281359.1 and WP_011281360.1 and WP_011281361.1 and WP_011281362.1.
- Sodium [cytosol] + 2 H+ [extracellular space] → 2 H+ [cytosol] + Sodium [extracellular space]. Sodium proton antiporter (H:NA is 2), encoded by WP_011281097.1.
- H+ [periplasm] + Ammonium [periplasm] → H+ [cytosol] + Ammonium [cytosol]. Ammonia ireversible transport (periplasm), encoded by WP_011281298.1.
- ATP [cytosol] + H2O [cytosol] + Nickel [extracellular space] → ADP [cytosol] + H+ [cytosol] + Nickel [cytosol] + Phosphate [cytosol]. Nickel transport via ABC system (EC 3.6.3.24), no gene assigned.
- H+ [extracellular space] + Nitrate [extracellular space] → H+ [cytosol] + Nitrate [cytosol]. Nitrate transport in via proton symport, encoded by WP_011279890.1.
- H+ [periplasm] + Undecaprenyl diphosphate galactose-rhamnose-mannose-abequose-acetyl [cytosol] → H+ [cytosol] + Undecaprenyl diphosphate galactose-rhamnose-mannose-abequose-acetyl [periplasm]. O-antigen unit (O5) translocase, no gene assigned.
- Undecaprenyl diphosphate galactose-rhamnose-mannose-abequose-acetyl [periplasm] → Undecaprenyl diphosphate galactose-rhamnose-mannose-abequose-acetyl [extracellular space]. O-antigen unit (O5) translocase, no gene assigned.
- ATP [cytosol] + H2O [cytosol] + Phosphate [extracellular space] → ADP [cytosol] + H+ [cytosol] + 2 Phosphate [cytosol]. Phosphate transport via ABC system (EC 3.6.3.27), encoded by WP_011281183.1 and WP_011281184.1 and WP_011281185.1 and WP_041757784.1.
- H+ [extracellular space] + Sulfate [extracellular space] → H+ [cytosol] + Sulfate [cytosol]. Sulfate transport in via proton symport, encoded by WP_011280116.1 or WP_011281051.1 or WP_011281295.1.
- Sulfur [extracellular space] ⇌ Sulfur [cytosol]. Sulfur diffusion, spontaneous (no gene).
- H+ [extracellular space] + Thymine [extracellular space] ⇌ H+ [cytosol] + Thymine [cytosol]. Thymine transport inout via proton symport, no gene assigned.
- Phosphoenolpyruvate [cytosol] + Trehalose [extracellular space] → Pyruvate [cytosol] + Alpha,alpha'-Trehalose 6-phosphate [cytosol]. Trehalose transport via PEP:Pyr PTS (EC 2.7.1.69), no gene assigned.
- H+ [periplasm] + Tetradecanoate (n-C14:0) [periplasm] → H+ [cytosol] + Tetradecanoate (n-C14:0) [cytosol]. Tetradecanoate transport via proton symport, encoded by WP_041757777.1.
- H+ [extracellular space] + Uracil [extracellular space] → H+ [cytosol] + Uracil [cytosol]. Uracil transport in via proton symport, encoded by WP_011280468.1.
- ATP [cytosol] + H2O [cytosol] + Cu2+ [extracellular space] → ADP [cytosol] + Cu2+ [cytosol] + H+ [cytosol] + Phosphate [cytosol]. Copper transport via ABC system (EC 3.6.3.4), no gene assigned.
- ATP [cytosol] + Cu2+ [cytosol] + H2O [cytosol] → ADP [cytosol] + H+ [cytosol] + Phosphate [cytosol] + Cu2+ [extracellular space]. Copper export via ATPase (EC 3.6.3.4), encoded by WP_011280851.1.

Genes: WP_011281095.1, WP_011279960.1, WP_011280851.1, WP_041757777.1, WP_011280769.1, WP_011279396.1, WP_011279938.1, WP_011280106.1, WP_011279934.1, WP_011280215.1, WP_011281313.1, WP_011281082.1, WP_011281083.1, WP_083756053.1, WP_011279871.1, WP_011281357.1, WP_011281358.1, WP_011281359.1, WP_011281360.1, WP_011281361.1, WP_011281362.1, WP_011281097.1, WP_011281298.1, WP_011279890.1, WP_011281183.1, WP_011281184.1, WP_011281185.1, WP_041757784.1, WP_011280116.1, WP_011281051.1, WP_011281295.1, WP_011280468.1